Biotin biosynthesis in Acinetobacter rongchengensis

Class: Cofactor biosynthesis. Proteins placed by automatic annotation (unreviewed entries).

Sub-pathway: 7,8-diaminononanoate from 8-amino-7-oxononanoate (SAM route)
Step 1 of 1: adenosylmethionine--8-amino-7-oxononanoate transaminase (EC 2.6.1.62). Genes: bioA (D7V20_08495, A0A3A8FAB7)
  (8S)-8-amino-7-oxononanoate + S-adenosyl-L-methionine = S-adenosyl-4-methylsulfanyl-2-oxobutanoate + (7R,8S)-7,8-diammoniononanoate [RHEA:16861]

Sub-pathway: biotin from 7,8-diaminononanoate
Step 1 of 2: dethiobiotin synthase (EC 6.3.3.3). Genes: bioD (D7V20_08510, A0A3A8F706)
  (7R,8S)-7,8-diammoniononanoate + CO2 + ATP = (4R,5S)-dethiobiotin + ADP + phosphate + 3 H(+) [RHEA:15805]
  (7R,8S)-8-amino-7-(carboxyamino)nonanoate + ATP = (4R,5S)-dethiobiotin + ADP + phosphate + H(+) [RHEA:63684]
Step 2 of 2: biotin synthase (EC 2.8.1.6). Genes: bioB (D7V20_00510, A0A3A8F227)
  (4R,5S)-dethiobiotin + (sulfur carrier)-SH + 2 reduced [2Fe-2S]-[ferredoxin] + 2 S-adenosyl-L-methionine = (sulfur carrier)-H + biotin + 2 5'-deoxyadenosine + 2 L-methionine + 2 oxidized [2Fe-2S]-[ferredoxin] [RHEA:22060]

Not placed at a step:
Member: malonyl-[acyl-carrier protein] O-methyltransferase (EC 2.1.1.197). Genes: bioC (D7V20_08505, A0A3A8FBQ5)
  malonyl-[ACP] + S-adenosyl-L-methionine = malonyl-[ACP] methyl ester + S-adenosyl-L-homocysteine [RHEA:17105]
